D-gluconate degradation in Regulus satrapa

Class: Carbohydrate acid metabolism. Proteins placed by automatic annotation (unreviewed entries).

Member: gluconokinase (EC 2.7.1.12). Genes: Idnk (REGSAT_R02655, A0A7K4XBB5)
  D-gluconate + ATP = 6-phospho-D-gluconate + ADP + H(+) [RHEA:19433]
